L-phenylalanine degradation in Paraburkholderia silviterrae

Class: Amino-acid degradation. Proteins placed by automatic annotation (unreviewed entries).

Sub-pathway: acetoacetate and fumarate from L-phenylalanine
Step 1 of 6: phenylalanine 4-monooxygenase (EC 1.14.16.1). Genes: EYW47_10750 (A0A4R5MB28)
  (6R)-L-erythro-5,6,7,8-tetrahydrobiopterin + L-phenylalanine + O2 = (4aS,6R)-4a-hydroxy-L-erythro-5,6,7,8-tetrahydrobiopterin + L-tyrosine [RHEA:20273]
Step 4 of 6: homogentisate 1,2-dioxygenase (EC 1.13.11.5). Genes: hmgA (EYW47_31375, A0A4R5M272)
  homogentisate + O2 = 4-maleylacetoacetate + H(+) [RHEA:15449]

Not placed at a step:
Other members. Genes: fahA (EYW47_30500, A0A4R5M1S0), fahA (EYW47_31370, A0A4R5M2C8)
